Pathway: Steroid biosynthesis - Mycobacterium tuberculosis H37Rv
KEGG pathway mtv00100
Organism: Mycobacterium tuberculosis H37Rv (Prokaryotes > Bacteria > Actinomycetota > Mycobacterium)
The steps and any description are KEGG's general ones. This genome's genes are matched to them by orthology.
Class: Metabolism > Lipid metabolism

[Reactions]
  Obtusifoliol => 4alpha-Methyl-5alpha-ergosta-8,14,24(28)-trien-3beta-ol. Obtusifoliol + 3 [Reduced NADPH---hemoprotein reductase] + 3 Oxygen <=> 4alpha-Methyl-5alpha-ergosta-8,14,24(28)-trien-3beta-ol + Formate + 3 [Oxidized NADPH---hemoprotein reductase] + 4 H2O (R05731, EC 1.14.14.154). Catalysed by sterol 14alpha-demethylase: RVBD_0764c.
  Lanosterol => 4,4-Dimethyl-5alpha-cholesta-8,14,24-trien-3beta-ol. Lanosterol + 3 [Reduced NADPH---hemoprotein reductase] + 3 Oxygen <=> 4,4-Dimethyl-5alpha-cholesta-8,14,24-trien-3beta-ol + Formate + 3 [Oxidized NADPH---hemoprotein reductase] + 4 H2O (R05640, EC 1.14.14.154). Catalysed by sterol 14alpha-demethylase: RVBD_0764c.
  Lanosterol => 4,4-Dimethyl-5alpha-cholesta-8,14,24-trien-3beta-ol. Lanosterol + 6 Reduced ferredoxin + 6 H+ + 3 Oxygen <=> 4,4-Dimethyl-5alpha-cholesta-8,14,24-trien-3beta-ol + Formate + 6 Oxidized ferredoxin + 4 H2O (R12323, EC 1.14.15.36). Catalysed by sterol 14alpha-demethylase: RVBD_0764c.
